Inorganic Ion Transport and Metabolism in Paenibacillus yonginensis DCY84
Subsystem of EMBL GEMs Paenibacillus yonginensis DCY84, a genome-scale metabolic model of Paenibacillus yonginensis DCY84. It holds 19 reactions and 9 genes.
The model file names no subsystems; reactions are grouped by the subsystem or pathway that their identifiers have in BiGG, VMH, KEGG or MetaCyc, so a group may be only a fragment of its pathway.

reaction | equation | compartment | EC | gene rule | PMID
CA2t3pp: Calcium (Ca+2) transport out via proton antiport (periplasm) | Calcium [cytosol] + H+ [periplasm] => H+ [cytosol] + Calcium [periplasm] | several | - | WP_068696250.1 | -
CD2tpp: Cadmium (+2) transport in via permease (no H+) | Cadmium [periplasm] => Cadmium [cytosol] | several | - | - | -
CLt3_2pp: Chloride transport out via proton antiport (2:1) (periplasm) | H+ [cytosol] + 2 Chloride [periplasm] => 2 Chloride [cytosol] + H+ [periplasm] | several | - | - | -
COBALT2abcpp: Cobalt (Co+2) ABC transporter (periplasm) | ATP [cytosol] + Co2+ [cytosol] + H2O [cytosol] => ADP [cytosol] + H+ [cytosol] + Phosphate [cytosol] + Co2+ [periplasm] | several | - | WP_068697935.1 | -
CU2tpp: Copper transport in via permease (no H+) | Cu2+ [periplasm] => Cu2+ [cytosol] | several | - | - | -
FDMO3: FMNH2-dependent monooxygenase (ethanesulfonate) | Ethanesulfonate + Reduced FMN + O2 => Acetaldehyde + FMN + H+ + H2O + Sulfite | cytosol | - | - | -
FE2abcpp: Iron (II) transport via ABC system (periplasm) | ATP [cytosol] + H2O [cytosol] + Fe2+ [periplasm] => ADP [cytosol] + Fe2+ [cytosol] + H+ [cytosol] + Phosphate [cytosol] | several | - | WP_068694009.1 | -
FEENTERabcpp: Fe-enterobactin transport via ABC system (periplasm) | ATP [cytosol] + H2O [cytosol] + Fe-enterobactin [periplasm] => ADP [cytosol] + Fe-enterobactin [cytosol] + H+ [cytosol] + Phosphate [cytosol] | several | 3.6.3.34 | - | -
FEENTERR2: Fe-enterobactin reduction (Fe(III)-unloading) | 2 Fe-enterobactin + Reduced FMN => 2 Enterochelin + 2 Fe2+ + FMN + 2 H+ | cytosol | - | - | -
ENTERGLCT1: Glycosyl transferase | Enterochelin + UDPglucose => H+ + UDP + Enterobactin monoglycosylated | cytosol | - | - | -
ENTERGLCT2: Glycosyl transferase | UDPglucose + Enterobactin monoglycosylated => H+ + UDP + Salmochelin-S4 | cytosol | - | - | -
Kt3pp: Potassium transport out via proton antiport (periplasm) | Potassium [cytosol] + H+ [periplasm] => H+ [cytosol] + Potassium [periplasm] | several | - | WP_068696795.1 | -
MG2uabcpp: Magnesium (Mg+2) ABC transporter (ubtake, periplasm) | ATP [cytosol] + H2O [cytosol] + Magnesium [periplasm] => ADP [cytosol] + H+ [cytosol] + Magnesium [cytosol] + Phosphate [cytosol] | several | 3.6.3.2 | WP_068694354.1 | -
MOBDabcpp: Molybdate transport via ABC system (periplasm) | ATP [cytosol] + H2O [cytosol] + Molybdate [periplasm] => ADP [cytosol] + H+ [cytosol] + Molybdate [cytosol] + Phosphate [cytosol] | several | 3.6.3.29 | WP_068694011.1 and WP_068699743.1 and WP_068699745.1 and WP_083180470.1 | -
NAt3pp: Sodium transport out via proton antiport (cytoplasm to periplasm) | Sodium [cytosol] + H+ [periplasm] => H+ [cytosol] + Sodium [periplasm] | several | - | WP_068696795.1 | -
NH4tpp: Ammonia reversible transport (periplasm) | Ammonium [periplasm] <=> Ammonium [cytosol] | several | - | none (spontaneous) | -
SALCHS4tex: Salmochelin S4 transport secretion periplasm | H+ [periplasm] + Salmochelin-S4 [periplasm] => H+ [cytosol] + Salmochelin-S4 [extracellular space] | several | - | - | -
SULabcpp: Sulfate transport via ABC system (periplasm) | ATP [cytosol] + H2O [cytosol] + Sulfate [periplasm] => ADP [cytosol] + H+ [cytosol] + Phosphate [cytosol] + Sulfate [cytosol] | several | 3.6.3.25 | WP_068694011.1 and WP_068699743.1 and WP_068699745.1 and WP_083180470.1 | -
TSULabcpp: Thiosulfate transport via ABC system (periplasm) | ATP [cytosol] + H2O [cytosol] + Thiosulfate [periplasm] => ADP [cytosol] + H+ [cytosol] + Phosphate [cytosol] + Thiosulfate [cytosol] | several | 3.6.3.25 | WP_068694011.1 and WP_068699743.1 and WP_068699745.1 and WP_083180470.1 | -

Genes: WP_068696250.1, WP_068697935.1, WP_068694009.1, WP_068696795.1, WP_068694354.1, WP_068694011.1, WP_068699743.1, WP_068699745.1, WP_083180470.1